Cysteine and methionine metabolism - Balaenoptera acutorostrata scammoni (minke whale)
KEGG pathway bacu00270
Organism: Balaenoptera acutorostrata scammoni (minke whale) (Eukaryotes > Animals > Mammals > Artiodactyla)
Derived from the reference map by orthology, which does not show that the pathway is active here.
Class: Metabolism > Amino acid metabolism

Cysteine and methionine are sulfur-containing amino acids. Cysteine is synthesized from serine through different pathways in different organism groups. In bacteria and plants, cysteine is converted from serine (via acetylserine) by transfer of hydrogen sulfide. In animals, methionine-derived homocysteine is used as sulfur source and its condensation product with serine (cystathionine) is converted to cysteine. Cysteine is metabolized to pyruvate in multiple routes. Methionine is an essential amino acid, which animals cannot synthesize. In bacteria and plants, methionine is synthesized from aspartate. S-Adenosylmethionine (SAM), synthesized from methionine and ATP, is a methyl group donor in many important transfer reactions including DNA methylation for regulation of gene expression. SAM may also be used to regenerate methionine in the methionine salvage pathway.

Methionine salvage pathway (module M00034, complete in this genome)
Step 1: L-Methionine => S-Adenosyl-L-methionine. Orthophosphate + Diphosphate + S-Adenosyl-L-methionine <=> ATP + L-Methionine + H2O (R00177, EC 2.5.1.6). Catalysed by S-adenosylmethionine synthetase: MAT1A (103013259), MAT2A (103007652), MAT2B (103019901).
Step 2: S-Adenosyl-L-methionine => S-Adenosylmethioninamine. S-Adenosyl-L-methionine + H+ <=> S-Adenosylmethioninamine + CO2 (R00178, EC 4.1.1.50). Catalysed by S-adenosylmethionine decarboxylase: AMD1 (103008886), 103018069, 103004002.
Step 3: S-Adenosylmethioninamine => 5'-Methylthioadenosine. S-Adenosylmethioninamine + Putrescine <=> 5'-Methylthioadenosine + Spermidine (R01920, EC 2.5.1.16). Catalysed by spermidine synthase: SRM (103004272).
Step 4: 5'-Methylthioadenosine => 5-Methylthio-D-ribose. Reaction R01401. No gene is listed for this step.
Step 5: 5-Methylthio-D-ribose => S-Methyl-5-thio-D-ribose 1-phosphate. Reaction R04143. No gene is listed for this step.
* Alternative to steps 4-5: 5'-Methylthioadenosine => S-Methyl-5-thio-D-ribose 1-phosphate. 5'-Methylthioadenosine + Orthophosphate <=> Adenine + S-Methyl-5-thio-D-ribose 1-phosphate (R01402, EC 2.4.2.28). Catalysed by 5'-methylthioadenosine phosphorylase: MTAP (103011622); purine-nucleoside/S-methyl-5'-thioadenosine phosphorylase / adenosine deaminase: LACC1 (103004538).
Step 6: S-Methyl-5-thio-D-ribose 1-phosphate <=> S-Methyl-5-thio-D-ribulose 1-phosphate (R04420, EC 5.3.1.23). Catalysed by methylthioribose-1-phosphate isomerase: MRI1 (103003497).
Step 7: S-Methyl-5-thio-D-ribulose 1-phosphate => 2,3-Diketo-5-methylthiopentyl-1-phosphate. S-Methyl-5-thio-D-ribulose 1-phosphate <=> 2,3-Diketo-5-methylthiopentyl-1-phosphate + H2O (R07392, EC 4.2.1.109). Catalysed by methylthioribulose-1-phosphate dehydratase: APIP (103011836).
Step 8: 2,3-Diketo-5-methylthiopentyl-1-phosphate => 2-Hydroxy-3-keto-5-methylthiopentenyl-1-phosphate. Reaction R07393. No gene is listed for this step.
Step 9: 2-Hydroxy-3-keto-5-methylthiopentenyl-1-phosphate => 1,2-Dihydroxy-5-(methylthio)pent-1-en-3-one. Reaction R07394. No gene is listed for this step.
* Alternative to steps 8-9: 2,3-Diketo-5-methylthiopentyl-1-phosphate => 1,2-Dihydroxy-5-(methylthio)pent-1-en-3-one. 2,3-Diketo-5-methylthiopentyl-1-phosphate + H2O <=> 1,2-Dihydroxy-5-(methylthio)pent-1-en-3-one + Orthophosphate (R07395, EC 3.1.3.77). Catalysed by enolase-phosphatase E1: ENOPH1 (103017566).
Step 10: 1,2-Dihydroxy-5-(methylthio)pent-1-en-3-one => 4-Methylthio-2-oxobutanoic acid. 1,2-Dihydroxy-5-(methylthio)pent-1-en-3-one + Oxygen <=> 4-Methylthio-2-oxobutanoic acid + Formate (R07364, EC 1.13.11.54). Catalysed by 1,2-dihydroxy-3-keto-5-methylthiopentene dioxygenase: ADI1 (103011047), 103007455.
Step 11: 4-Methylthio-2-oxobutanoic acid => L-Methionine. 4-Methylthio-2-oxobutanoic acid + L-Glutamate <=> L-Methionine + 2-Oxoglutarate (R07396, EC 2.6.1.5). Catalysed by tyrosine aminotransferase: TAT (103012502).

Methionine degradation (module M00035, complete in this genome)
Step 1: L-Methionine => S-Adenosyl-L-methionine. Reaction R00177 (MAT1A, MAT2A, MAT2B), as in step 1 of module M00034.
Step 2: S-Adenosyl-L-methionine => S-Adenosyl-L-homocysteine. S-Adenosyl-L-methionine + DNA cytosine <=> S-Adenosyl-L-homocysteine + 5-Methylcytosine in DNA (R04858, EC 2.1.1.37). Catalysed by DNA (cytosine-5)-methyltransferase 3: DNMT3A (102998753); DNA (cytosine-5)-methyltransferase 3B: DNMT3B (103012471).
Step 3: S-Adenosyl-L-homocysteine => L-Homocysteine. S-Adenosyl-L-homocysteine + H2O <=> Adenosine + L-Homocysteine (R00192, EC 3.13.2.1). Catalysed by adenosylhomocysteinase: AHCY (103004204), AHCYL1 (103005122), AHCYL2 (102997500).
Step 4: L-Serine + L-Homocysteine => L-Cystathionine. L-Serine + L-Homocysteine <=> L-Cystathionine + H2O (R01290, EC 4.2.1.22). Catalysed by cystathionine beta-synthase: CBS (103018542).

Further reactions
* L-Cystathionine => L-Homocysteine. L-Cystathionine + H2O <=> L-Homocysteine + Ammonia + Pyruvate (R01286, EC 4.4.1.13). Catalysed by kynurenine---oxoglutarate transaminase / cysteine-S-conjugate beta-lyase / glutamine---phenylpyruvate transaminase: KYAT1 (103010164), KYAT3 (103001193).
* L-Homocysteine => L-Methionine. 5-Methyltetrahydrofolate + L-Homocysteine <=> Tetrahydrofolate + L-Methionine (R00946, EC 2.1.1.13). Catalysed by 5-methyltetrahydrofolate--homocysteine methyltransferase: MTR (102999584).
* L-Cystathionine <=> L-Cysteine. L-Cystathionine + H2O <=> L-Cysteine + Ammonia + 2-Oxobutanoate (R01001, EC 4.4.1.1). Catalysed by cystathionine gamma-lyase: CTH (103009716).
* 4-Methylthio-2-oxobutanoic acid => L-Methionine. L-Methionine + H2O + Oxygen <=> 4-Methylthio-2-oxobutanoic acid + Ammonia + Hydrogen peroxide (R00648, EC 1.4.3.2). Catalysed by L-amino-acid oxidase: 103011548, IL4I1 (103000198).
* S-Adenosyl-L-methionine => S-Adenosyl-L-homocysteine. S-Adenosyl-L-methionine + Glycine <=> S-Adenosyl-L-homocysteine + Sarcosine (R00367, EC 2.1.1.20). Catalysed by glycine N-methyltransferase: GNMT (103001201).
* S-Adenosylmethioninamine => 5'-Methylthioadenosine. S-Adenosylmethioninamine + Spermidine <=> 5'-Methylthioadenosine + Spermine (R02869, EC 2.5.1.22). Catalysed by spermine synthase: SMS (103019290).
* 1,2-Dihydroxy-5-(methylthio)pent-1-en-3-one => 3-(Methylthio)propanoate. 1,2-Dihydroxy-5-(methylthio)pent-1-en-3-one + Oxygen <=> 3-(Methylthio)propanoate + Formate + CO (R07363, EC 1.13.11.53). Catalysed by 1,2-dihydroxy-3-keto-5-methylthiopentene dioxygenase: ADI1, 103007455.
* L-Homocysteine => L-Methionine. Betaine + L-Homocysteine <=> N,N-Dimethylglycine + L-Methionine (R02821, EC 2.1.1.5). Catalysed by betaine-homocysteine S-methyltransferase: BHMT (103000437).
* L-Homocysteine => L-Methionine. S-Methyl-L-methionine + L-Homocysteine <=> 2 L-Methionine (R11063, EC 2.1.1.10). Catalysed by homocysteine S-methyltransferase: BHMT2 (103001189).
* 2-Oxobutanoate <=> (S)-2-Aminobutanoate. (S)-2-Aminobutanoate + 2-Oxoglutarate <=> 2-Oxobutanoate + L-Glutamate (R10991, EC 2.6.1.42). Catalysed by branched-chain amino acid aminotransferase: BCAT1 (103013528), BCAT2 (103016641).
* (S)-2-Aminobutanoate => gamma-L-Glutamyl-L-2-aminobutyrate. ATP + L-Glutamate + (S)-2-Aminobutanoate <=> ADP + Orthophosphate + gamma-L-Glutamyl-L-2-aminobutyrate (R10993, EC 6.3.2.2). Catalysed by glutamate---cysteine ligase catalytic subunit: GCLC (103012546); glutamate---cysteine ligase regulatory subunit: GCLM (103019438).
* gamma-L-Glutamyl-L-2-aminobutyrate => Ophthalmate. ATP + gamma-L-Glutamyl-L-2-aminobutyrate + Glycine <=> ADP + Orthophosphate + Ophthalmate (R10994, EC 6.3.2.3). Catalysed by glutathione synthase: GSS (102999605).
* 2-Oxobutanoate <=> (S)-2-Aminobutanoate. L-Alanine + 2-Oxobutanoate <=> Pyruvate + (S)-2-Aminobutanoate (R10992, EC 2.6.1.44). Catalysed by alanine-glyoxylate transaminase / (R)-3-amino-2-methylpropionate-pyruvate transaminase: AGXT2 (103010921).
* L-Cysteine <=> Pyruvate. L-Cysteine + H2O <=> Hydrogen sulfide + Pyruvate + Ammonia (R00782, EC 4.4.1.1, 4.4.1.13). Catalysed by kynurenine---oxoglutarate transaminase / cysteine-S-conjugate beta-lyase / glutamine---phenylpyruvate transaminase: KYAT1, KYAT3; cystathionine gamma-lyase: CTH.
* L-Cysteine => 3-Sulfino-L-alanine. L-Cysteine + Oxygen <=> 3-Sulfino-L-alanine (R00893, EC 1.13.11.20). Catalysed by cysteine dioxygenase: CDO1 (103006348).
* 3-Sulfino-L-alanine => 3-Sulfinylpyruvate. 3-Sulfino-L-alanine + 2-Oxoglutarate <=> 3-Sulfinylpyruvate + L-Glutamate (R02619, EC 2.6.1.1). Catalysed by aspartate aminotransferase, cytoplasmic: GOT1 (102998009), GOT1L1 (103017775); aspartate aminotransferase, mitochondrial: GOT2 (103010088).
* Mercaptopyruvate => 3-Mercaptolactate. 3-Mercaptolactate + NAD+ <=> Mercaptopyruvate + NADH + H+ (R03104, EC 1.1.1.27). Catalysed by L-lactate dehydrogenase: LDHAL6B (103015334), 103006573, LDHB (103008045), LDHC (103018917), LDHA (103019556), 102998067, LDHAL6A (103006265).
* Mercaptopyruvate => Pyruvate. Mercaptopyruvate + Thioredoxin <=> Hydrogen sulfide + Pyruvate + Thioredoxin disulfide (R03105, EC 2.8.1.2). Catalysed by thiosulfate/3-mercaptopyruvate sulfurtransferase: MPST (103008468), TST (103000763).
* L-Cysteine <=> Mercaptopyruvate. L-Cysteine + 2-Oxoglutarate <=> Mercaptopyruvate + Glutamate (R00896, EC 2.6.1.1). Catalysed by aspartate aminotransferase, cytoplasmic: GOT1, GOT1L1; aspartate aminotransferase, mitochondrial: GOT2.
* L-Cysteate <=> 3-Sulfopyruvate. L-Cysteate + 2-Oxoglutarate <=> 3-Sulfopyruvate + L-Glutamate (R02433, EC 2.6.1.1). Catalysed by aspartate aminotransferase, cytoplasmic: GOT1, GOT1L1; aspartate aminotransferase, mitochondrial: GOT2.
* L-Cystine => Thiocysteine. L-Cystine + H2O <=> Pyruvate + Ammonia + Thiocysteine (R02408, EC 4.4.1.1, 4.4.1.13). Catalysed by kynurenine---oxoglutarate transaminase / cysteine-S-conjugate beta-lyase / glutamine---phenylpyruvate transaminase: KYAT1, KYAT3; cystathionine gamma-lyase: CTH.
* L-Serine => Dehydroalanine. L-Serine <=> Dehydroalanine + H2O (R00590, EC 4.3.1.17). Catalysed by L-serine/L-threonine ammonia-lyase: SDSL (102998112), SDS (102999585).
* O-Phospho-L-serine <=> 3-Phosphonooxypyruvate. O-Phospho-L-serine + 2-Oxoglutarate <=> 3-Phosphonooxypyruvate + L-Glutamate (R04173, EC 2.6.1.52). Catalysed by phosphoserine aminotransferase: PSAT1 (103018486).
* 3-Phosphonooxypyruvate <=> 3-Phospho-D-glycerate. 3-Phospho-D-glycerate + NAD+ <=> 3-Phosphonooxypyruvate + NADH + H+ (R01513, EC 1.1.1.95). Catalysed by D-3-phosphoglycerate dehydrogenase / 2-oxoglutarate reductase: PHGDH (103015063).
* (2R)-3-Sulfolactate <=> 3-Sulfopyruvate. (2R)-3-Sulfolactate + NAD+ <=> 3-Sulfopyruvate + NADH + H+ (R07136, EC 1.1.1.37). Catalysed by malate dehydrogenase: MDH1 (103016557); malate dehydrogenase: MDH2 (103008368).

Compounds on the reference map, across all species
S-Adenosyl-L-methionine; S-Adenosyl-L-homocysteine; Pyruvate; L-Alanine; L-Aspartate; Glutathione; Sulfate; L-Serine; L-Methionine; Sulfite; L-Cysteine; 2-Oxobutanoate; L-Homocysteine; 5'-Methylthioadenosine; 3-Phospho-D-glycerate; L-Homoserine; Hydrogen sulfide; Methanethiol; L-Aspartate 4-semialdehyde; L-Cystine; L-Cysteate; 3-Sulfino-L-alanine; D-Cysteine; Mercaptopyruvate; O-Acetyl-L-serine; O-Phospho-L-serine; O-Acetyl-L-homoserine; O-Phospho-L-homoserine; O-Succinyl-L-homoserine; S-Adenosylmethioninamine; 4-Methylthio-2-oxobutanoic acid; 1-Aminocyclopropane-1-carboxylate; L-Homocystine; Thiocysteine; Dehydroalanine; L-Cystathionine; (S)-2-Aminobutanoate; L-Methionine S-oxide; 4-Phospho-L-aspartate; 5-Methylthio-D-ribose; N-Formylmethionine; 3-Phosphonooxypyruvate; S-Inosyl-L-homocysteine; S-Ribosyl-L-homocysteine; S-Methyl-5-thio-D-ribose 1-phosphate; S-Methyl-5-thio-D-ribulose 1-phosphate; Nicotianamine; Aminoacyl-L-methionine; S-Glutathionyl-L-cysteine; 3-Sulfinylpyruvate; 3-Sulfopyruvate; 3-Mercaptolactate; S-Sulfo-L-cysteine; Ethylene; 3-(Methylthio)propanoate; Sulfur dioxide; 1-Deoxy-D-xylulose 5-phosphate; HSO3-; (S)-3-Sulfolactate; (2R)-3-Sulfolactate; 1,2-Dihydroxy-5-(methylthio)pent-1-en-3-one; 2,3-Diketo-5-methylthiopentyl-1-phosphate; 2-Hydroxy-3-keto-5-methylthiopentenyl-1-phosphate; N-Acyl-L-homoserine lactone; 5'-S-Methyl-5'-thioinosine; gamma-L-Glutamyl-L-2-aminobutyrate; Ophthalmate; S-Methyl-1-thio-D-xylulose 5-phosphate

Modules complete in this genome
* Methionine degradation (M00035)
* Methionine salvage pathway (M00034)
* Cysteine biosynthesis, homocysteine + serine => cysteine (M00338)

Related pathways
* Glycolysis / Gluconeogenesis; Alanine, aspartate and glutamate metabolism; Glycine, serine and threonine metabolism; Valine, leucine and isoleucine biosynthesis; Taurine and hypotaurine metabolism; Glutathione metabolism; Pyruvate metabolism; Propanoate metabolism; Pantothenate and CoA biosynthesis; Terpenoid backbone biosynthesis; Sulfur metabolism
